Benzoate degradation - Pseudoduganella albidiflava
KEGG pathway mali00362
Organism: Pseudoduganella albidiflava (Prokaryotes > Bacteria > Betaproteobacteria > Pseudoduganella)
Projected from a reference pathway through KEGG orthologs, so not all of it need apply to this organism.
Only part of this genome's gene assignments is listed here.
Class: Metabolism > Xenobiotics biodegradation and metabolism

Catechol ortho-cleavage, catechol => 3-oxoadipate (module M00568, complete in this genome)
Step 1: Catechol => cis,cis-Muconate. Catechol + Oxygen <=> cis,cis-Muconate (R00817, EC 1.13.11.1). Catalysed by catechol 1,2-dioxygenase: catA (EYF70_07955), catA (EYF70_17220).
Step 2: cis,cis-Muconate <=> (S)-5-Oxo-2,5-dihydrofuran-2-acetate. Reaction R06989.
Step 3: (S)-5-Oxo-2,5-dihydrofuran-2-acetate <=> 2-Oxo-2,3-dihydrofuran-5-acetate (R06990, EC 5.3.3.4). Catalysed by muconolactone D-isomerase: catC (EYF70_07960), catC (EYF70_17225).
Step 4: 2-Oxo-2,3-dihydrofuran-5-acetate => 3-Oxoadipate. Reaction R02991.

Further reactions
Cyclohexane-1-carboxylate => trans-4-Hydroxycyclohexanecarboxylate. Cyclohexane-1-carboxylate + 2 Reduced ferredoxin + Oxygen + 2 H+ <=> trans-4-Hydroxycyclohexanecarboxylate + 2 Oxidized ferredoxin + H2O (R13327, EC 1.14.15.40). Catalysed by ferredoxin, 2Fe-2S: fdx (EYF70_06435).
3-Oxoadipyl-CoA => Succinyl-CoA + Acetyl-CoA. Succinyl-CoA + Acetyl-CoA <=> CoA + 3-Oxoadipyl-CoA (R00829, EC 2.3.1.174). Catalysed by 3-oxoadipyl-CoA thiolase: pcaF (EYF70_01835), pcaF (EYF70_16065).
3,4-Dihydroxybenzoate => 3-Carboxy-cis,cis-muconate. 3,4-Dihydroxybenzoate + Oxygen <=> 3-Carboxy-cis,cis-muconate (R01631, EC 1.13.11.3). Catalysed by protocatechuate 3,4-dioxygenase, beta subunit: pcaH (EYF70_16005).
3-Carboxy-cis,cis-muconate => 2-Carboxy-2,5-dihydro-5-oxofuran-2-acetate. 2-Carboxy-2,5-dihydro-5-oxofuran-2-acetate <=> 3-Carboxy-cis,cis-muconate (R03307, EC 5.5.1.2). Catalysed by 3-carboxy-cis,cis-muconate cycloisomerase: pcaB (EYF70_16015).
2-Carboxy-2,5-dihydro-5-oxofuran-2-acetate <=> 2-Oxo-2,3-dihydrofuran-5-acetate. 2-Carboxy-2,5-dihydro-5-oxofuran-2-acetate <=> 2-Oxo-2,3-dihydrofuran-5-acetate + CO2 (R03470, EC 4.1.1.44). Catalysed by 4-carboxymuconolactone decarboxylase: EYF70_01660, EYF70_16510, EYF70_18585.
Parapyruvate => Pyruvate. Parapyruvate <=> 2 Pyruvate (R00008, EC 4.1.3.17). Catalysed by 4-hydroxy-4-methyl-2-oxoglutarate aldolase: ligK (EYF70_25835).
Glutaryl-CoA => Crotonoyl-CoA. Glutaryl-CoA + Electron-transferring flavoprotein <=> Crotonoyl-CoA + Reduced electron-transferring flavoprotein + CO2 (R02488, EC 1.3.8.6). Catalysed by glutaryl-CoA dehydrogenase: EYF70_11485.
Acetoacetyl-CoA => Acetyl-CoA. 2 Acetyl-CoA <=> CoA + Acetoacetyl-CoA (R00238, EC 2.3.1.9). Catalysed by acetyl-CoA C-acetyltransferase: EYF70_29725.
(1E)-4-Oxobut-1-ene-1,2,4-tricarboxylate => 4-Carboxy-4-hydroxy-2-oxoadipate. 4-Carboxy-4-hydroxy-2-oxoadipate <=> (1E)-4-Oxobut-1-ene-1,2,4-tricarboxylate + H2O (R04478, EC 4.2.1.83). Catalysed by 4-oxalmesaconate hydratase: EYF70_25840.
4-Carboxy-4-hydroxy-2-oxoadipate <=> Oxaloacetate + Pyruvate (R00350, EC 4.1.3.17). Catalysed by 4-hydroxy-4-methyl-2-oxoglutarate aldolase: ligK.
Benzoate => (1R,6S)-1,6-Dihydroxycyclohexa-2,4-diene-1-carboxylate. Benzoate + NADH + H+ + Oxygen <=> (1R,6S)-1,6-Dihydroxycyclohexa-2,4-diene-1-carboxylate + NAD+ (R05621, EC 1.14.12.10). Catalysed by benzoate/toluate 1,2-dioxygenase subunit alpha: benA (EYF70_17215); benzoate/toluate 1,2-dioxygenase subunit beta: benB (EYF70_17210); benzoate/toluate 1,2-dioxygenase reductase component: EYF70_17205.
(1R,6S)-1,6-Dihydroxycyclohexa-2,4-diene-1-carboxylate => Catechol. (1R,6S)-1,6-Dihydroxycyclohexa-2,4-diene-1-carboxylate + NAD+ <=> Catechol + NADH + CO2 + H+ (R00813, EC 1.3.1.25). Catalysed by dihydroxycyclohexadiene carboxylate dehydrogenase: EYF70_17200.
Benzoate => (1R,6S)-1,6-Dihydroxycyclohexa-2,4-diene-1-carboxylate. Benzoate + NADPH + H+ + Oxygen <=> (1R,6S)-1,6-Dihydroxycyclohexa-2,4-diene-1-carboxylate + NADP+ (R05622, EC 1.14.12.10). Catalysed by benzoate/toluate 1,2-dioxygenase subunit alpha: benA; benzoate/toluate 1,2-dioxygenase subunit beta: benB; benzoate/toluate 1,2-dioxygenase reductase component: EYF70_17205.

Modules complete in this genome
Benzoate degradation, benzoate => catechol / methylbenzoate => methylcatechol (M00551)
Catechol ortho-cleavage, catechol => 3-oxoadipate (M00568)
